# Saccharomyces cerevisiae YJM189

Carbohydrate-active enzymes of this genome, by CAZy family (locus or protein name [GenBank protein]).
Taxonomy ID: 1294303
Lineage: cellular organisms; Eukaryota; Opisthokonta; Fungi; Dikarya; Ascomycota; saccharomyceta; Saccharomycotina; Saccharomycetes; Saccharomycetales; Saccharomycetaceae; Saccharomyces; Saccharomyces cerevisiae
Glycoside Hydrolases (GH) in 50 proteins; GlycosylTransferases (GT) in 67 proteins; Carbohydrate Esterases (CE) in 2 proteins; Auxiliary Activitys (AA) in 6 proteins; Carbohydrate-Binding Modules (CBM) in 14 proteins

GH5 (5): H747_YJM189B00164 [AJP99285.1]; H747_YJM189I00187 [AJR36765.1]; H747_YJM189O00356 (Spr1) [AJT71130.1]; H747_YJM189D00488 (Exg2) [AJU58090.1]; H747_YJM189L05129 (Exg1) [AJV72311.1]
GH13 (1): H747_YJM189B00408 (Mal32) [AJP99522.1]
GH13+GH133 (1): H747_YJM189P00320 (Gdb1) [AJV95962.1]
GH15 (1): H747_YJM189I00081 (Sga1) [AJR36669.1]
GH16 (3): H747_YJM189G00404 (Skn1) [AJR76236.1]; H747_YJM189G00456 (Crh1) [AJR76280.1]; H747_YJM189P00293 (Kre6) [AJV95937.1]
GH17 (4): H747_YJM189G00232 (Scw11) [AJR76080.1]; H747_YJM189G00548 (Bgl2) [AJR76367.1]; H747_YJM189G00545 (Scw4) [AJR76364.1]; H747_YJM189M00457 (Scw10) [AJS62172.1]
GH18 (1): H747_YJM189D00580 (Cts2) [AJU58174.1]
GH28 (1): H747_YJM189J00364 (Pgu1) [AJR59651.1]
GH31 (1): H747_YJM189B00336 (Rot2) [AJP99452.1]
GH32 (1): H747_YJM189I00014 (Suc2) [AJR36606.1]
GH37 (2): H747_YJM189B00109 (Nth2) [AJP99235.1]; H747_YJM189D00235 (Nth1) [AJU57851.1]
GH38 (1): H747_YJM189G00107 (Ams1) [AJR75970.1]
GH47 (3): H747_YJM189J00343 (Mns1) [AJR59630.1]; H747_YJM189H00269 (Mnl1) [AJU26028.1]; H747_YJM189L00118 (Mnl2) [AJV72107.1]
GH63 (1): H747_YJM189G00233 (Cwh41) [AJR76081.1]
GH65 (1): H747_YJM189P00164 (Ath1) [AJV95821.1]
GH72 (3): H747_YJM189M00360 (Gas3) [AJS62080.1]; H747_YJM189O00030 (Gas4) [AJT70837.1]; H747_YJM189O00134 (Gas5) [AJT70931.1]
GH72+CBM43 (2): H747_YJM189M00459 (Gas1) [AJS62174.1]; H747_YJM189L05174 (Gas2) [AJV72346.1]
GH76 (2): H747_YJM189K00177 (Dcw1) [AJS30189.1]; H747_YJM189M00384 (Dfg5) [AJS62104.1]
GH81 (2): H747_YJM189N00398 (Dse4) [AJT01822.1]; H747_YJM189L00198 (Acf2) [AJV72182.1]
GH132 (5): H747_YJM189I00055 (Sim1) [AJR36646.1]; H747_YJM189J00096 (Nca3) [AJR59414.1]; H747_YJM189K00267 (Uth1) [AJS30271.1]; H747_YJM189N00259 (Sun4) [AJT01704.1]; H747_YJM189M00392 [AJS62111.1]
GHnc (5): H747_YJM189B00187 (Ecm33) [AJP99307.1]; H747_YJM189C00024 (Sps22) [AJQ43502.1]; H747_YJM189M00340 [AJS62061.1]; H747_YJM189D00288 (Pst1) [AJU57900.1]; H747_YJM189D00725 (Sps2) [AJU58313.1]
GT1 (3): H747_YJM189B00180 (Alg14) [AJP99300.1]; H747_YJM189G00213 (Alg13) [AJR76064.1]; H747_YJM189L05025 (Atg26) [AJV72214.1]
GT2 (5): H747_YJM189B00130 (Chs3) [AJP99255.1]; H747_YJM189B00145 (Chs2) [AJP99268.1]; H747_YJM189N00136 (Chs1) [AJT01584.1]; H747_YJM189H00452 (Alg5) [AJU25660.1]; H747_YJM189P00319 (Dpm1) [AJV95961.1]
GT3 (2): H747_YJM189F00082 (Gsy1) [AJU35324.1]; H747_YJM189L05089 (Gsy2) [AJV72273.1]
GT4 (3): H747_YJM189G00195 (Alg2) [AJR76049.1]; H747_YJM189N00276 (Alg11) [AJT01719.1]; H747_YJM189H00504 (Spt14) [AJU25710.1]
GT8 (2): H747_YJM189J00075 (Glg2) [AJR59393.1]; H747_YJM189O00482 (Gnt1) [AJT71248.1]
GT15 (9): H747_YJM189B00314 (Ktr3) [AJP99432.1]; H747_YJM189B00306 (Ktr4) [AJP99424.1]; H747_YJM189I00096 (Ktr7) [AJR36682.1]; H747_YJM189J00073 (Yur1) [AJR59391.1]; H747_YJM189K00285 (Ktr2) [AJS30288.1]; H747_YJM189N00299 (Ktr5) [AJT01737.1]; H747_YJM189O00267 (Ktr1) [AJT71049.1]; H747_YJM189D00688 (Kre2) [AJU58278.1]; H747_YJM189P00087 (Ktr6) [AJV95747.1]
GT20 (4): H747_YJM189B00234 (Tps1) [AJP99352.1]; H747_YJM189M00410 (Tps3) [AJS62127.1]; H747_YJM189M00034 (Tsl1) [AJS61793.1]; H747_YJM189D00309 (Tps2) [AJU57919.1]
GT22 (4): H747_YJM189G00119 (Gpi10) [AJR75982.1]; H747_YJM189N00358 (Alg12) [AJT01788.1]; H747_YJM189N00113 (Alg9) [AJT01561.1]; H747_YJM189O00314 (Smp3) [AJT71091.1]
GT24 (1): H747_YJM189O00495 (Kre5) [AJT71261.1]
GT32 (4): H747_YJM189B00268 (Csh1) [AJP99386.1]; H747_YJM189J00289 (Hoc1) [AJR59582.1]; H747_YJM189G00222 (Och1) [AJR76071.1]; H747_YJM189P00083 (Sur1) [AJV95744.1]
GT33 (1): H747_YJM189B00220 (Alg1) [AJP99338.1]
GT34 (2): H747_YJM189J00032 (Mnn11) [AJR59353.1]; H747_YJM189D00472 (Mnn10) [AJU58074.1]
GT35 (1): H747_YJM189P00296 (Gph1) [AJV95939.1]
GT39 (7): H747_YJM189A00039 (Pmt2) [AJO92290.1]; H747_YJM189J00356 (Pmt4) [AJR59643.1]; H747_YJM189G00466 (Pmt6) [AJR76289.1]; H747_YJM189O00483 (Pmt3) [AJT71249.1]; H747_YJM189D00145 (Pmt5) [AJU57770.1]; H747_YJM189D00532 [AJU58130.1]; H747_YJM189D00144 (Pmt1) [AJU57769.1]
GT48 (3): H747_YJM189G00292 (Gsc2) [AJR76136.1]; H747_YJM189M00458 (Fks3) [AJS62173.1]; H747_YJM189L05173 (Fks1) [AJV72345.1]
GT50 (1): H747_YJM189J00232 (Gpi14) [AJR59532.1]
GT57 (2): H747_YJM189O00168 (Alg6) [AJT70961.1]; H747_YJM189O00235 (Alg8) [AJT71020.1]
GT58 (1): H747_YJM189B00027 (Alg3) [AJP99157.1]
GT59 (1): H747_YJM189G00496 (Die2) [AJR76316.1]
GT62 (3): H747_YJM189M00017 (Van1) [AJS61778.1]; H747_YJM189E00040 (Anp1) [AJV32774.1]; H747_YJM189P00090 (Mnn9) [AJV95750.1]
GT66 (1): H747_YJM189G00237 (Stt3) [AJR76085.1]
GT71 (6): H747_YJM189B00122 (Mnn2) [AJP99247.1]; H747_YJM189I00164 (Mnt3) [AJR36744.1]; H747_YJM189J00029 (Mnn5) [AJR59350.1]; H747_YJM189G00007 (Mnt2) [AJR75877.1]; H747_YJM189N00391 (Mnt4) [AJT01817.1]; H747_YJM189E00080 (Mnn1) [AJV32807.1]
GT76 (1): H747_YJM189B00112 (Gpi18) [AJP99238.1]
CE4 (2): H747_YJM189L05139 (Cda2) [AJV72319.1]; H747_YJM189L05137 (Cda1) [AJV72317.1]
AA1 (3): H747_YJM189M00194 (Fet3) [AJS61926.1]; H747_YJM189F00020 (Fet5) [AJU35272.1]; H747_YJM189D00710 (Gmc1) [AJU58300.1]
AA6 (3): H747_YJM189B00159 (Rfs1) [AJP99281.1]; H747_YJM189C00069 (Ycp4) [AJQ43544.1]; H747_YJM189D00264 (Pst2) [AJU57878.1]
CBM18+GH16 (2): H747_YJM189E00036 (Utr2) [AJV32770.1]; H747_YJM189L05047 (Crr1) [AJV72236.1]
CBM21 (4): H747_YJM189I00133 (Pig2) [AJR36716.1]; H747_YJM189O00343 (Gac1) [AJT71119.1]; H747_YJM189E00144 (Gip2) [AJV32866.1]; H747_YJM189L05105 (Pig1) [AJV72288.1]
CBM48 (5): H747_YJM189G00054 (Sip2) [AJR75923.1]; H747_YJM189N00153 (Mdg1) [AJT01601.1]; H747_YJM189H00210 (Crp1) [AJU25977.1]; H747_YJM189H00493 (Uip4) [AJU25700.1]; H747_YJM189E00112 (Gal83) [AJV32836.1]
CBM48+GH13 (1): H747_YJM189E00069 (Glc3) [AJV32798.1]